Isoleucine, leucine, valine biosynthesis in Trichocoleus desertorum NBK24

Genome GCF_030409055.1 (Cyanobacteriota); 10 of 11 orthologous groups present.

- IlvA, Threonine deaminase (COG1171; EC 4.3.1.19): PH595_RS00845 (WP_290225584.1, 503 aa)
- IlvB, Acetolactate synthase large subunit (COG0028; EC 2.2.1.6): PH595_RS07610 (WP_315870982.1, 552 aa), PH595_RS08880 (WP_290227714.1, 611 aa)
- IlvH, Acetolactate synthase small subunit (COG0440; EC 2.2.1.6): PH595_RS23070 (WP_190435859.1, 172 aa)
- IlvC, Ketol-acid reductoisomerase (COG0059; EC 1.1.1.86): PH595_RS07810 (WP_290227490.1, 331 aa)
- IlvD, Dihydroxyacid dehydratase (COG0129; EC 4.2.1.9): PH595_RS10610 (WP_290228088.1, 560 aa)
- LeuA, Isopropylmalate synthase (COG0119; EC 2.3.3.13): PH595_RS06695 (WP_290227245.1, 552 aa), PH595_RS13805 (WP_315871066.1, 536 aa), PH595_RS20875 (WP_290223811.1, 554 aa)
- LeuC, 3-isopropylmalate dehydratase large subunit (COG0065; EC 4.2.1.33): PH595_RS22585 (WP_290224375.1, 467 aa)
- LeuD, 3-isopropylmalate dehydratase small subunit (COG0066; EC 4.2.1.33): PH595_RS22580 (WP_290224373.1, 200 aa)
- IlvE, Branched-chain amino acid aminotransferase (COG0115; EC 2.6.1.42): PH595_RS03065 (WP_290226431.1, 268 aa), PH595_RS23480 (WP_290224722.1, 303 aa)
- AspB, Alanine aminotransferase (COG0436; EC 2.6.1.2): PH595_RS00915 (WP_290225610.1, 411 aa), PH595_RS01180 (WP_290225714.1, 389 aa), PH595_RS04285 (WP_290226700.1, 388 aa), PH595_RS08105 (WP_290227549.1, 388 aa), PH595_RS14820 (WP_290221693.1, 403 aa), PH595_RS19040 (WP_290223142.1, 390 aa)
Not found in this genome: TyrB (COG1448)
